Starch and sucrose metabolism in Geitlerinema sp. PCC 7407
Subsystem of KBase model GCF_000317045.1, a genome-scale metabolic model of Geitlerinema sp. PCC 7407. It holds 10 reactions and 7 genes.
The model file names no subsystems; reactions are grouped by the subsystem or pathway that their identifiers have in BiGG, VMH, KEGG or MetaCyc, so a group may be only a fragment of its pathway.

- H2O + Maltose => 2 D-Glucose in the cytosol. maltose glucohydrolase (EC 3.2.1.20), encoded by GEI7407_RS02915.
- Maltose + Maltotetraose <=> D-Glucose + Maltopentaose in the cytosol. Amylomaltase (maltotetraose) (EC 2.4.1.25, 2.4.1.8, 3.2.1.20), encoded by GEI7407_RS13780.
- Phosphate + TRHL <=> D-Glucose + beta-D-Glucose 1-phosphate in the cytosol. alpha,alpha-Trehalose:orthophosphate beta-D-glucosyltransferase (EC 2.4.1.64), encoded by GEI7407_RS10780.
- Phosphate + Maltose <=> D-Glucose + beta-D-Glucose 1-phosphate in the cytosol. Maltose:phosphate 1-beta-D-glucosyltransferase (EC 2.4.1.8), encoded by GEI7407_RS10780.
- Maltose + Maltopentaose <=> D-Glucose + Maltohexaose in the cytosol. Amylomaltase (maltopentaose) (EC 2.4.1.25, 2.4.1.8, 3.2.1.20), encoded by GEI7407_RS13780.
- Maltose + Amylotriose <=> D-Glucose + Maltotetraose in the cytosol. Amylomaltase (maltotriose) (EC 2.4.1.25, 2.4.1.8, 3.2.1.20), encoded by GEI7407_RS13780.
- H2O + TRHL <=> 2 D-Glucose in the cytosol. alpha,alpha-Trehalose glucohydrolase (EC 3.2.1.28), encoded by GEI7407_RS01365 or GEI7407_RS01365.
- D-Glucose + D-glucose-6-phosphate => H2O + Trehalose 6-phosphate in the cytosol. alpha,alpha-Trehalose-6-phosphate phosphoglucohydrolase (EC 3.2.1.122, 3.2.1.93), no gene assigned.
- beta-D-Glucose 1-phosphate <=> beta-D-Glucose 6-phosphate in the cytosol. beta-D-Glucose 1-phosphate 1,6-phosphomutase (EC 5.4.2.6), encoded by GEI7407_RS00810 and GEI7407_RS07360.
- ATP + Glucose-1-phosphate <=> PPi + ADPglucose in the cytosol. ATP:alpha-D-glucose-1-phosphate adenylyltransferase (EC 2.7.7.27), encoded by GEI7407_RS07740.

Genes: GEI7407_RS02915, GEI7407_RS13780, GEI7407_RS07740, GEI7407_RS10780, GEI7407_RS00810, GEI7407_RS07360, GEI7407_RS01365